A KEGG organism pathway
Organism: Nocardioides okcheonensis (Prokaryotes > Bacteria > Actinomycetota > Nocardioides)
Derived from the reference map by orthology, which does not show that the pathway is active here.

[Reaction sequence 1]
(1) 5-Phospho-alpha-D-ribose 1-diphosphate + L-Glutamine => 5-Phosphoribosylamine. 5-Phosphoribosylamine + Diphosphate + L-Glutamate <=> L-Glutamine + 5-Phospho-alpha-D-ribose 1-diphosphate + H2O (R01072, EC 2.4.2.14). Catalysed by amidophosphoribosyltransferase: purF (LN652_10865).
(2) 5-Phosphoribosylamine => 5'-Phosphoribosylglycinamide. ATP + 5-Phosphoribosylamine + Glycine <=> ADP + Orthophosphate + 5'-Phosphoribosylglycinamide (R04144, EC 6.3.4.13). Catalysed by phosphoribosylamine---glycine ligase: purD (LN652_11090).
(3) 5'-Phosphoribosylglycinamide => 5'-Phosphoribosyl-N-formylglycinamide. 10-Formyltetrahydrofolate + 5'-Phosphoribosylglycinamide <=> Tetrahydrofolate + 5'-Phosphoribosyl-N-formylglycinamide (R04325, EC 2.1.2.2). Catalysed by phosphoribosylglycinamide formyltransferase 1: purN (LN652_18120).
(4) 5'-Phosphoribosyl-N-formylglycinamide => 2-(Formamido)-N1-(5'-phosphoribosyl)acetamidine. ATP + 5'-Phosphoribosyl-N-formylglycinamide + L-Glutamine + H2O <=> ADP + Orthophosphate + 2-(Formamido)-N1-(5'-phosphoribosyl)acetamidine + L-Glutamate (R04463, EC 6.3.5.3). Catalysed by phosphoribosylformylglycinamidine synthase subunit PurS: purS (LN652_10990); phosphoribosylformylglycinamidine synthase subunit PurQ / glutaminase: purQ (LN652_10985); phosphoribosylformylglycinamidine synthase subunit PurL: purL (LN652_10950).
(5) 2-(Formamido)-N1-(5'-phosphoribosyl)acetamidine => Aminoimidazole ribotide. ATP + 2-(Formamido)-N1-(5'-phosphoribosyl)acetamidine <=> ADP + Orthophosphate + Aminoimidazole ribotide (R04208, EC 6.3.3.1). Catalysed by phosphoribosylformylglycinamidine cyclo-ligase: purM (LN652_10860).
(6) Aminoimidazole ribotide => 5-Carboxyamino-1-(5-phospho-D-ribosyl)imidazole. ATP + Aminoimidazole ribotide + HCO3- <=> ADP + Orthophosphate + 5-Carboxyamino-1-(5-phospho-D-ribosyl)imidazole (R07404, EC 6.3.4.18). Catalysed by 5-(carboxyamino)imidazole ribonucleotide synthase: LN652_18640.
(7) 5-Carboxyamino-1-(5-phospho-D-ribosyl)imidazole <=> 1-(5-Phospho-D-ribosyl)-5-amino-4-imidazolecarboxylate (R07405, EC 5.4.99.18). Catalysed by 5-(carboxyamino)imidazole ribonucleotide mutase: purE (LN652_18645).
(8) 1-(5-Phospho-D-ribosyl)-5-amino-4-imidazolecarboxylate <=> 1-(5'-Phosphoribosyl)-5-amino-4-(N-succinocarboxamide)-imidazole. ATP + 1-(5-Phospho-D-ribosyl)-5-amino-4-imidazolecarboxylate + L-Aspartate <=> ADP + Orthophosphate + 1-(5'-Phosphoribosyl)-5-amino-4-(N-succinocarboxamide)-imidazole (R04591, EC 6.3.2.6). Catalysed by phosphoribosylaminoimidazole-succinocarboxamide synthase: LN652_11010.
(9) 1-(5'-Phosphoribosyl)-5-amino-4-(N-succinocarboxamide)-imidazole <=> 1-(5'-Phosphoribosyl)-5-amino-4-imidazolecarboxamide. 1-(5'-Phosphoribosyl)-5-amino-4-(N-succinocarboxamide)-imidazole <=> Fumarate + 1-(5'-Phosphoribosyl)-5-amino-4-imidazolecarboxamide (R04559, EC 4.3.2.2). Catalysed by adenylosuccinate lyase: purB (LN652_11085).
(10) 1-(5'-Phosphoribosyl)-5-amino-4-imidazolecarboxamide => 1-(5'-Phosphoribosyl)-5-formamido-4-imidazolecarboxamide. 10-Formyltetrahydrofolate + 1-(5'-Phosphoribosyl)-5-amino-4-imidazolecarboxamide <=> Tetrahydrofolate + 1-(5'-Phosphoribosyl)-5-formamido-4-imidazolecarboxamide (R04560, EC 2.1.2.3). Catalysed by phosphoribosylaminoimidazolecarboxamide formyltransferase / IMP cyclohydrolase: purH (LN652_18125).
(11) 1-(5'-Phosphoribosyl)-5-formamido-4-imidazolecarboxamide <=> IMP. IMP + H2O <=> 1-(5'-Phosphoribosyl)-5-formamido-4-imidazolecarboxamide (R01127, EC 3.5.4.10). Catalysed by phosphoribosylaminoimidazolecarboxamide formyltransferase / IMP cyclohydrolase: purH.

[Reaction sequence 2 (genes listed for only part of it)]
(1) AMP => IMP. Reaction R00181. No gene is listed for this step.
(2) IMP => Inosine. IMP + H2O <=> Inosine + Orthophosphate (R01126, EC 3.1.3.5). Catalysed by 5'-nucleotidase: LN652_00665; 5'-nucleotidase: LN652_13820.
(3) From the substrate of step 1: AMP => Adenosine. AMP + H2O <=> Adenosine + Orthophosphate (R00183, EC 3.1.3.5). Catalysed by 5'-nucleotidase: LN652_00665; 5'-nucleotidase: LN652_13820.
(4) Adenosine => Inosine. Adenosine + H2O <=> Inosine + Ammonia (R01560, EC 3.5.4.4). Catalysed by adenosine deaminase: LN652_16445, LN652_18305; purine-nucleoside/S-methyl-5'-thioadenosine phosphorylase / adenosine deaminase: LN652_04835.
(5) Inosine <=> Hypoxanthine. Inosine + Orthophosphate <=> Hypoxanthine + alpha-D-Ribose 1-phosphate (R01863, EC 2.4.2.1). Catalysed by purine-nucleoside phosphorylase: LN652_18430; purine-nucleoside phosphorylase: deoD (LN652_19350); purine-nucleoside/S-methyl-5'-thioadenosine phosphorylase / adenosine deaminase: LN652_04835.
(6) Hypoxanthine => Xanthine. Hypoxanthine + NAD+ + H2O <=> Xanthine + NADH + H+ (R01768, EC 1.17.1.4). Catalysed by xanthine dehydrogenase YagR molybdenum-binding subunit: LN652_00455; xanthine dehydrogenase YagS FAD-binding subunit: LN652_00460; xanthine dehydrogenase YagT iron-sulfur-binding subunit: LN652_00465.
(7) Xanthine => Urate. Xanthine + NAD+ + H2O <=> Urate + NADH + H+ (R02103, EC 1.17.1.4). Catalysed by xanthine dehydrogenase YagR molybdenum-binding subunit: LN652_00455; xanthine dehydrogenase YagS FAD-binding subunit: LN652_00460; xanthine dehydrogenase YagT iron-sulfur-binding subunit: LN652_00465.

[Reaction sequence 3]
(1) IMP => Xanthosine 5'-phosphate. IMP + NAD+ + H2O <=> Xanthosine 5'-phosphate + NADH + H+ (R01130, EC 1.1.1.205). Catalysed by IMP dehydrogenase: guaB (LN652_17820), LN652_17860.
(2) Xanthosine 5'-phosphate => GMP. ATP + Xanthosine 5'-phosphate + Ammonia <=> AMP + Diphosphate + GMP (R01230, EC 6.3.5.2). Catalysed by GMP synthase (glutamine-hydrolysing): LN652_12240, guaA (LN652_17875). Alternatively: ATP + Xanthosine 5'-phosphate + L-Glutamine + H2O <=> AMP + Diphosphate + GMP + L-Glutamate (R01231, EC 6.3.5.2). Catalysed by GMP synthase (glutamine-hydrolysing): LN652_12240, guaA.
(3) GMP <=> GDP. ATP + GMP <=> ADP + GDP (R00332, EC 2.7.4.8). Catalysed by guanylate kinase: gmk (LN652_01720).
(4) GDP <=> GTP. ATP + GDP <=> ADP + GTP (R00330, EC 2.7.4.6). Catalysed by nucleoside-diphosphate kinase: ndk (LN652_06880).

[Reaction sequence 4]
(1) IMP => N6-(1,2-Dicarboxyethyl)-AMP. GTP + IMP + L-Aspartate <=> GDP + Orthophosphate + N6-(1,2-Dicarboxyethyl)-AMP (R01135, EC 6.3.4.4). Catalysed by adenylosuccinate synthase: LN652_11095.
(2) N6-(1,2-Dicarboxyethyl)-AMP => AMP. N6-(1,2-Dicarboxyethyl)-AMP <=> Fumarate + AMP (R01083, EC 4.3.2.2). Catalysed by adenylosuccinate lyase: purB.
(3) AMP <=> ADP. ATP + AMP <=> 2 ADP (R00127, EC 2.7.4.3). Catalysed by adenylate kinase: LN652_17415.
(4) ADP <=> ATP. ATP + NDP <=> ADP + Nucleoside triphosphate (R00331, EC 2.7.4.6). Catalysed by nucleoside-diphosphate kinase: ndk.

[Reaction sequence 5]
(1) ADP => dADP. dADP + Thioredoxin disulfide + H2O <=> Thioredoxin + ADP (R02017, EC 1.17.4.1). Catalysed by ribonucleoside-diphosphate reductase alpha chain: LN652_08070, LN652_09640; ribonucleoside-diphosphate reductase beta chain: LN652_08075.
(2) dADP <=> dATP. ATP + dADP <=> ADP + dATP (R01137, EC 2.7.4.6). Catalysed by nucleoside-diphosphate kinase: ndk.
(3) New starting compound: GDP => dGDP. dGDP + Thioredoxin disulfide + H2O <=> GDP + Thioredoxin (R02019, EC 1.17.4.1). Catalysed by ribonucleoside-diphosphate reductase alpha chain: LN652_08070, LN652_09640; ribonucleoside-diphosphate reductase beta chain: LN652_08075.
(4) dGDP <=> dGTP. ATP + dGDP <=> ADP + dGTP (R01857, EC 2.7.4.6). Catalysed by nucleoside-diphosphate kinase: ndk.
(5) New starting compound: CDP => dCDP. dCDP + Thioredoxin disulfide + H2O <=> Thioredoxin + CDP (R02024, EC 1.17.4.1). Catalysed by ribonucleoside-diphosphate reductase alpha chain: LN652_08070, LN652_09640; ribonucleoside-diphosphate reductase beta chain: LN652_08075.
(6) dCDP => dCTP. ATP + dCDP <=> ADP + dCTP (R02326, EC 2.7.4.6). Catalysed by nucleoside-diphosphate kinase: ndk.
(7) New starting compound: UDP => dUDP. dUDP + Thioredoxin disulfide + H2O <=> Thioredoxin + UDP (R02018, EC 1.17.4.1). Catalysed by ribonucleoside-diphosphate reductase alpha chain: LN652_08070, LN652_09640; ribonucleoside-diphosphate reductase beta chain: LN652_08075.
(8) dUDP => dUTP. ATP + dUDP <=> ADP + dUTP (R02331, EC 2.7.4.6). Catalysed by nucleoside-diphosphate kinase: ndk.

[Reaction sequence 6 (genes listed for only part of it)]
(1) GMP => Guanosine. GMP + H2O <=> Guanosine + Orthophosphate (R01227, EC 3.1.3.5). Catalysed by 5'-nucleotidase: LN652_00665; 5'-nucleotidase: LN652_13820.
(2) Guanosine <=> Guanine. Guanosine + Orthophosphate <=> Guanine + alpha-D-Ribose 1-phosphate (R02147, EC 2.4.2.1). Catalysed by purine-nucleoside phosphorylase: LN652_18430; purine-nucleoside phosphorylase: deoD; purine-nucleoside/S-methyl-5'-thioadenosine phosphorylase / adenosine deaminase: LN652_04835.
(3) Guanine => Xanthine. Reaction R01676. No gene is listed for this step.
(4) Xanthine => Urate. Reaction R02103 (LN652_00455, LN652_00460, LN652_00465), as in step 7 of reaction sequence 2.

[Further reactions]
* D-Ribose 5-phosphate => 5-Phospho-alpha-D-ribose 1-diphosphate. ATP + D-Ribose 5-phosphate <=> AMP + 5-Phospho-alpha-D-ribose 1-diphosphate (R01049, EC 2.7.6.1). Catalysed by ribose-phosphate pyrophosphokinase: LN652_09000.
* 1-(5'-Phosphoribosyl)-5-amino-4-imidazolecarboxamide <=> 5-Amino-4-imidazolecarboxyamide. 1-(5'-Phosphoribosyl)-5-amino-4-imidazolecarboxamide + Diphosphate <=> 5-Amino-4-imidazolecarboxyamide + 5-Phospho-alpha-D-ribose 1-diphosphate (R04378, EC 2.4.2.7). Catalysed by adenine phosphoribosyltransferase: LN652_04560.
* Hypoxanthine => IMP. IMP + Diphosphate <=> Hypoxanthine + 5-Phospho-alpha-D-ribose 1-diphosphate (R01132, EC 2.4.2.8). Catalysed by hypoxanthine phosphoribosyltransferase: hpt (LN652_15690).
* Adenine <=> Deoxyadenosine. Deoxyadenosine + Orthophosphate <=> Adenine + 2-Deoxy-D-ribose 1-phosphate (R02557, EC 2.4.2.1). Catalysed by purine-nucleoside phosphorylase: LN652_18430; purine-nucleoside phosphorylase: deoD.
* dAMP <=> dADP. ATP + dAMP <=> ADP + dADP (R01547, EC 2.7.4.3). Catalysed by adenylate kinase: LN652_17415.
* dAMP <=> Deoxyadenosine. dAMP + H2O <=> Deoxyadenosine + Orthophosphate (R02088, EC 3.1.3.5). Catalysed by 5'-nucleotidase: LN652_00665; 5'-nucleotidase: LN652_13820.
* Deoxyadenosine => Deoxyinosine. Deoxyadenosine + H2O <=> Deoxyinosine + Ammonia (R02556, EC 3.5.4.4). Catalysed by adenosine deaminase: LN652_16445, LN652_18305.
* Deoxyinosine <=> Hypoxanthine. Deoxyinosine + Orthophosphate <=> Hypoxanthine + 2-Deoxy-D-ribose 1-phosphate (R02748, EC 2.4.2.1). Catalysed by purine-nucleoside phosphorylase: LN652_18430; purine-nucleoside phosphorylase: deoD.
* AMP <=> Adenine. AMP + Diphosphate <=> Adenine + 5-Phospho-alpha-D-ribose 1-diphosphate (R00190, EC 2.4.2.7). Catalysed by adenine phosphoribosyltransferase: LN652_04560.
* Adenosine <=> AMP. ATP + Adenosine <=> ADP + AMP (R00185, EC 2.7.1.20). Catalysed by adenosine kinase: LN652_05340.
* Adenosine <=> Adenine. Adenosine + Orthophosphate <=> Adenine + alpha-D-Ribose 1-phosphate (R01561, EC 2.4.2.1). Catalysed by purine-nucleoside phosphorylase: LN652_18430; purine-nucleoside phosphorylase: deoD; purine-nucleoside/S-methyl-5'-thioadenosine phosphorylase / adenosine deaminase: LN652_04835.
* Xanthine => Xanthosine 5'-phosphate. Xanthosine 5'-phosphate + Diphosphate <=> Xanthine + 5-Phospho-alpha-D-ribose 1-diphosphate (R02142, EC 2.4.2.8). Catalysed by hypoxanthine phosphoribosyltransferase: hpt.
* Xanthosine 5'-phosphate => Xanthosine. Xanthosine 5'-phosphate + H2O <=> Xanthosine + Orthophosphate (R02719, EC 3.1.3.5). Catalysed by 5'-nucleotidase: LN652_00665; 5'-nucleotidase: LN652_13820.
* Xanthosine <=> Xanthine. Xanthosine + Orthophosphate <=> Xanthine + alpha-D-Ribose 1-phosphate (R02297, EC 2.4.2.1). Catalysed by purine-nucleoside phosphorylase: LN652_18430; purine-nucleoside phosphorylase: deoD.
* Carbamoyl phosphate => HCO3- + Ammonia. ATP + Ammonia + HCO3- <=> ADP + Carbamoyl phosphate + H2O (R00150, EC 2.7.2.2). Catalysed by carbamate kinase: LN652_19330.
* ADP => P1,P4-Bis(5'-adenosyl)tetraphosphate. ADP + ATP <=> Orthophosphate + P1,P4-Bis(5'-adenosyl)tetraphosphate (R00126, EC 2.7.7.53). Catalysed by ATP adenylyltransferase: LN652_04620.
* ATP => 3',5'-Cyclic AMP. ATP <=> 3',5'-Cyclic AMP + Diphosphate (R00089, EC 4.6.1.1). Catalysed by adenylate cyclase: LN652_13610, LN652_18620.
* 3',5'-Cyclic AMP => AMP. 3',5'-Cyclic AMP + H2O <=> AMP (R00191, EC 3.1.4.53). Catalysed by 3',5'-cyclic-AMP phosphodiesterase: LN652_16335.
* GMP => IMP. IMP + Ammonia + NADP+ <=> GMP + NADPH + H+ (R01134, EC 1.7.1.7). Catalysed by GMP reductase: LN652_03605.
* Guanine => GMP. GMP + Diphosphate <=> Guanine + 5-Phospho-alpha-D-ribose 1-diphosphate (R01229, EC 2.4.2.8). Catalysed by hypoxanthine phosphoribosyltransferase: hpt.
* dGTP => dGMP. dGTP + H2O <=> dGMP + Diphosphate (R01855, EC 3.6.1.-). Catalysed by XTP/dITP diphosphohydrolase: LN652_07260.
* dGMP <=> Deoxyguanosine. dGMP + H2O <=> Deoxyguanosine + Orthophosphate (R01968, EC 3.1.3.5). Catalysed by 5'-nucleotidase: LN652_00665; 5'-nucleotidase: LN652_13820.
* dGMP <=> dGDP. ATP + dGMP <=> ADP + dGDP (R02090, EC 2.7.4.8). Catalysed by guanylate kinase: gmk.
* N6-Succino-2-amino-2'-deoxyadenylate => dZMP. N6-Succino-2-amino-2'-deoxyadenylate <=> dZMP + Fumarate (R12851, EC 4.3.2.2). Catalysed by adenylosuccinate lyase: purB.
* dZMP => dZDP. dZMP + ATP <=> dZDP + ADP (R12852, EC 2.7.4.8). Catalysed by guanylate kinase: gmk.
* dZDP => dZTP. dZDP + ATP <=> dZTP + ADP (R12853, EC 2.7.4.6). Catalysed by nucleoside-diphosphate kinase: ndk.
* Deoxyguanosine <=> Guanine. Deoxyguanosine + Orthophosphate <=> Guanine + 2-Deoxy-D-ribose 1-phosphate (R01969, EC 2.4.2.1). Catalysed by purine-nucleoside phosphorylase: LN652_18430; purine-nucleoside phosphorylase: deoD.
* dGTP => Deoxyguanosine. dGTP + H2O <=> Deoxyguanosine + Triphosphate (R01856, EC 3.1.5.1). Catalysed by dGTPase: LN652_20760.
* GTP => Guanosine 3'-diphosphate 5'-triphosphate. ATP + GTP <=> AMP + Guanosine 3'-diphosphate 5'-triphosphate (R00429, EC 2.7.6.5). Catalysed by GTP diphosphokinase / guanosine-3',5'-bis(diphosphate) 3'-diphosphatase: LN652_04555.
* Guanosine 3'-diphosphate 5'-triphosphate <=> Guanosine 3',5'-bis(diphosphate). Guanosine 3'-diphosphate 5'-triphosphate + H2O <=> Guanosine 3',5'-bis(diphosphate) + Orthophosphate (R03409, EC 3.6.1.11, 3.6.1.40). Catalysed by exopolyphosphatase / guanosine-5'-triphosphate,3'-diphosphate pyrophosphatase: LN652_08780, LN652_15895.
* Guanosine 3',5'-bis(diphosphate) <=> GDP. Guanosine 3',5'-bis(diphosphate) + H2O <=> GDP + Diphosphate (R00336, EC 3.1.7.2). Catalysed by GTP diphosphokinase / guanosine-3',5'-bis(diphosphate) 3'-diphosphatase: LN652_04555.
* GTP => 3',5'-Cyclic GMP. GTP <=> 3',5'-Cyclic GMP + Diphosphate (R00434, EC 4.6.1.1). Catalysed by adenylate cyclase: LN652_13610, LN652_18620.
* IDP <=> ITP. ATP + IDP <=> ADP + ITP (R00722, EC 2.7.4.6). Catalysed by nucleoside-diphosphate kinase: ndk.
* ITP => IMP. ITP + H2O <=> IMP + Diphosphate (R00720, EC 3.6.1.66). Catalysed by XTP/dITP diphosphohydrolase: LN652_07260.
* alpha-D-Ribose 1-phosphate <=> D-Ribose 5-phosphate (R01057, EC 5.4.2.2). Catalysed by phosphoglucomutase: pgm (LN652_00945).
* XTP => Xanthosine 5'-phosphate. XTP + H2O <=> Xanthosine 5'-phosphate + Diphosphate (R02720, EC 3.6.1.66). Catalysed by XTP/dITP diphosphohydrolase: LN652_07260.
* dIDP <=> dITP. ATP + dIDP <=> ADP + dITP (R03530, EC 2.7.4.6). Catalysed by nucleoside-diphosphate kinase: ndk.
* dITP => 2'-Deoxyinosine 5'-phosphate. dITP + H2O <=> 2'-Deoxyinosine 5'-phosphate + Diphosphate (R03531, EC 3.6.1.66). Catalysed by XTP/dITP diphosphohydrolase: LN652_07260.
* 2',3'-Cyclic AMP => 3'-AMP. 2',3'-Cyclic AMP + H2O <=> 3'-AMP (R03537, EC 3.1.4.16). Catalysed by 2',3'-cyclic-nucleotide 2'-phosphodiesterase / 3'-nucleotidase: LN652_21455.
* 3'-AMP => Adenosine. 3'-AMP + H2O <=> Adenosine + Orthophosphate (R01562, EC 3.1.3.6). Catalysed by 2',3'-cyclic-nucleotide 2'-phosphodiesterase / 3'-nucleotidase: LN652_21455.
* 2',3'-Cyclic GMP => Guanosine 3'-phosphate. 2',3'-Cyclic GMP + H2O <=> Guanosine 3'-phosphate (R05135, EC 3.1.4.16). Catalysed by 2',3'-cyclic-nucleotide 2'-phosphodiesterase / 3'-nucleotidase: LN652_21455.
* Guanosine 3'-phosphate => Guanosine. Guanosine 3'-phosphate + H2O <=> Guanosine + Orthophosphate (R02148, EC 3.1.3.6). Catalysed by 2',3'-cyclic-nucleotide 2'-phosphodiesterase / 3'-nucleotidase: LN652_21455.
* Sulfate => Adenylyl sulfate. ATP + Sulfate <=> Diphosphate + Adenylyl sulfate (R00529, EC 2.7.7.4). Catalysed by sulfate adenylyltransferase subunit 1: LN652_10525; sulfate adenylyltransferase subunit 2: cysD (LN652_10520); sulfate adenylyltransferase: cysC (LN652_10485).
* Adenylyl sulfate => P1,P4-Bis(5'-adenosyl)tetraphosphate. Adenylyl sulfate + ATP <=> Sulfate + P1,P4-Bis(5'-adenosyl)tetraphosphate (R01618, EC 2.7.7.53). Catalysed by ATP adenylyltransferase: LN652_04620.

This pathway is Purine metabolism - Nocardioides okcheonensis.
KEGG pathway noq00230
Class: Metabolism > Nucleotide metabolism

[Modules complete in this genome]
* De novo purine biosynthesis, PRPP + glutamine => IMP (M00048)
* Adenine ribonucleotide biosynthesis, IMP => ADP,ATP (M00049)
* Guanine ribonucleotide biosynthesis, IMP => GDP,GTP (M00050)
* Deoxyribonucleotide biosynthesis, ADP/GDP/CDP/UDP => dATP/dGTP/dCTP/dUTP (M00053)
* PRPP biosynthesis, ribose-5P => PRPP (M00005)
* Adenine ribonucleotide degradation, AMP => Urate (M00958)
